Pathway: Nicotinate and nicotinamide metabolism - Echinococcus granulosus (hydatid tapeworm)
KEGG pathway egl00760
Organism: Echinococcus granulosus (hydatid tapeworm) (Eukaryotes > Animals > other Protostomes > Flatworms)
Projected from a reference pathway through KEGG orthologs, so not all of it need apply to this organism.
Only part of this genome's gene assignments is listed here.
Class: Metabolism > Metabolism of cofactors and vitamins

[Reactions]
* Quinolinate => Nicotinate D-ribonucleotide. Nicotinate D-ribonucleotide + Diphosphate + CO2 <=> Quinolinate + 5-Phospho-alpha-D-ribose 1-diphosphate (R03348, EC 2.4.2.19). Catalysed by nicotinate-nucleotide pyrophosphorylase (carboxylating): EGR_01822.
* Nicotinate D-ribonucleotide <=> Deamino-NAD+. ATP + Nicotinate D-ribonucleotide <=> Diphosphate + Deamino-NAD+ (R03005, EC 2.7.7.1, 2.7.7.18). Catalysed by nicotinamide mononucleotide adenylyltransferase: EGR_03171.
* Nicotinate D-ribonucleotide => Nicotinate D-ribonucleoside. Nicotinate D-ribonucleotide + H2O <=> Nicotinate D-ribonucleoside + Orthophosphate (R03346, EC 3.1.3.5). Catalysed by 5'-nucleotidase: EGR_04974, EGR_04978.
* Nicotinate D-ribonucleoside <=> Nicotinate. Nicotinate D-ribonucleoside + Orthophosphate <=> Nicotinate + alpha-D-Ribose 1-phosphate + H+ (R02295, EC 2.4.2.1). Catalysed by purine-nucleoside phosphorylase: EGR_01911, EGR_01912, EGR_01914, EGR_05171, EGR_10182, EGR_10187.
* NAD+ => Nicotinamide. NAD+ + H2O <=> Nicotinamide + ADP-ribose (R00102, EC 3.2.2.6). Catalysed by NAD(+) hydrolase SARM1: EGR_05911.
* Nicotinamide D-ribonucleotide <=> NAD+. ATP + Nicotinamide D-ribonucleotide <=> Diphosphate + NAD+ (R00137, EC 2.7.7.1, 2.7.7.18). Catalysed by nicotinamide mononucleotide adenylyltransferase: EGR_03171.
* NAD+ => NADP+. ATP + NAD+ <=> ADP + NADP+ (R00104, EC 2.7.1.23). Catalysed by NAD+ kinase: EGR_03395, EGR_04234.
* NAD+ => Nicotinamide. NAD+ + Histone N6-acetyl-L-lysine + H2O <=> Nicotinamide + Histone-L-lysine + O-Acetyl-ADP-ribose + H+ (R10633, EC 2.3.1.286). Catalysed by NAD-dependent protein deacetylase sirtuin 1: EGR_03567; NAD-dependent protein deacetylase sirtuin 2: EGR_05039; NAD-dependent protein deacetylase sirtuin 3: EGR_03429; NAD-dependent protein deacetylase sirtuin 5: EGR_00605; NAD-dependent protein deacetylase sirtuin 6: EGR_00437.
* NAD+ => Nicotinamide. NAD+ + Protein N6-acetyl-L-lysine + H2O <=> Nicotinamide + Protein lysine + O-Acetyl-ADP-ribose + H+ (R10634, EC 2.3.1.286). Catalysed by NAD-dependent protein deacetylase sirtuin 1: EGR_03567; NAD-dependent protein deacetylase sirtuin 2: EGR_05039; NAD-dependent protein deacetylase sirtuin 3: EGR_03429; NAD-dependent protein deacetylase sirtuin 5: EGR_00605; NAD-dependent protein deacetylase sirtuin 6: EGR_00437.
* NAD+ <=> NADP+. NADPH + NAD+ + H+ <=> NADP+ + NADH + H+ (R13176, EC 7.1.1.1). Catalysed by proton-translocating NAD(P)+ transhydrogenase: EGR_07350.
* Nicotinamide D-ribonucleotide <=> Nicotinamide. Nicotinamide D-ribonucleotide + Diphosphate <=> Nicotinamide + 5-Phospho-alpha-D-ribose 1-diphosphate (R01271, EC 2.4.2.12). Catalysed by nicotinamide phosphoribosyltransferase: EGR_07009.
* Nicotinamide D-ribonucleotide => Nicotinamide-beta-riboside. Nicotinamide D-ribonucleotide + H2O <=> Nicotinamide-beta-riboside + Orthophosphate (R02323, EC 3.1.3.5). Catalysed by 5'-nucleotidase: EGR_04974, EGR_04978.
* Nicotinamide-beta-riboside <=> Nicotinamide. Nicotinamide-beta-riboside + Orthophosphate <=> Nicotinamide + alpha-D-Ribose 1-phosphate (R02294, EC 2.4.2.1). Catalysed by purine-nucleoside phosphorylase: EGR_01911, EGR_01912, EGR_01914, EGR_05171, EGR_10182, EGR_10187.
